22 > 5 > 6 > 7
Solanum tuberosum, MapMan bin assignment (Mercator4 v7, UniTato)

Identifier: 22.5.6.7
Parent bin: Vesicle trafficking > clathrin coated vesicle machinery > accessory factor activities

Genes assigned to this bin (2):
- Soltu.DM.06G003020
- Soltu.DM.10G022510
